Organism: Acinetobacter bohemicus. Proteins placed by automatic annotation (unreviewed entries).

Sub-pathway: lipid IV(A) from (3R)-3-hydroxytetradecanoyl-[acyl-carrier-protein] and UDP-N-acetyl-alpha-D-glucosamine
Step 1 of 6: acyl-[acyl-carrier-protein]--UDP-N-acetylglucosamine O-acyltransferase (EC 2.3.1.129). Genes: lpxA (SAMN05444586_100534, A0A1I6RFB1)
  a (3R)-hydroxyacyl-[ACP] + UDP-N-acetyl-alpha-D-glucosamine = a UDP-3-O-[(3R)-3-hydroxyacyl]-N-acetyl-alpha-D-glucosamine + holo-[ACP] [RHEA:67812]
Step 2 of 6: UDP-3-O-acyl-N-acetylglucosamine deacetylase (EC 3.5.1.108). Genes: lpxC (SAMN05444586_102129, A0A1I6V6S6)
  a UDP-3-O-[(3R)-3-hydroxyacyl]-N-acetyl-alpha-D-glucosamine + H2O = a UDP-3-O-[(3R)-3-hydroxyacyl]-alpha-D-glucosamine + acetate [RHEA:67816]
Step 4 of 6: UDP-2,3-diacylglucosamine diphosphatase (EC 3.6.1.54). Genes: lpxH (SAMN05444586_100560, A0A1I6RH63)
  UDP-2-N,3-O-bis[(3R)-3-hydroxytetradecanoyl]-alpha-D-glucosamine + H2O = 2-N,3-O-bis[(3R)-3-hydroxytetradecanoyl]-alpha-D-glucosaminyl 1-phosphate + UMP + 2 H(+) [RHEA:25213]
Step 6 of 6: tetraacyldisaccharide 4'-kinase (EC 2.7.1.130). Genes: lpxK (SAMN05444586_100933, A0A1I6T0F6)
  a lipid A disaccharide + ATP = a lipid IVA + ADP + H(+) [RHEA:67840]

Pathway: lipid IV(A) biosynthesis (glycolipid biosynthesis) in Acinetobacter bohemicus.
